# Valine, leucine and isoleucine degradation - Asparagus officinalis (garden asparagus)
KEGG pathway aof00280
Organism: Asparagus officinalis (garden asparagus) (Eukaryotes > Plants > Monocots > Asparagus family)
Derived from the reference map by orthology, which does not show that the pathway is active here.
Only part of this genome's gene assignments is listed here.
Class: Metabolism > Amino acid metabolism

Leucine degradation, leucine => acetoacetate + acetyl-CoA (module M00036, complete in this genome)
Step 1: L-Leucine <=> 4-Methyl-2-oxopentanoate. L-Leucine + 2-Oxoglutarate <=> 4-Methyl-2-oxopentanoate + L-Glutamate (R01090, EC 2.6.1.42). Catalysed by branched-chain amino acid aminotransferase: 109822828, 109834311, 109851322.
Step 2: 4-Methyl-2-oxopentanoate + Enzyme N6-(lipoyl)lysine => [Dihydrolipoyllysine-residue (2-methylpropanoyl)transferase] S-(3-methylbutanoyl)dihydrolipoyllysine. 4-Methyl-2-oxopentanoate + Thiamin diphosphate <=> 3-Methyl-1-hydroxybutyl-ThPP + CO2 (R07601, EC 1.2.4.4). Catalysed by 2-oxoisovalerate dehydrogenase E1 component subunit alpha: 109824176; 2-oxoisovalerate dehydrogenase E1 component subunit beta: 109832959. Then: 3-Methyl-1-hydroxybutyl-ThPP + Enzyme N6-(lipoyl)lysine <=> [Dihydrolipoyllysine-residue (2-methylpropanoyl)transferase] S-(3-methylbutanoyl)dihydrolipoyllysine + Thiamin diphosphate (R07602, EC 1.2.4.4). Catalysed by 2-oxoisovalerate dehydrogenase E1 component subunit alpha: 109824176; 2-oxoisovalerate dehydrogenase E1 component subunit beta: 109832959.
Step 3: [Dihydrolipoyllysine-residue (2-methylpropanoyl)transferase] S-(3-methylbutanoyl)dihydrolipoyllysine => 3-Methylbutanoyl-CoA + Enzyme N6-(dihydrolipoyl)lysine. 3-Methylbutanoyl-CoA + Enzyme N6-(dihydrolipoyl)lysine <=> CoA + [Dihydrolipoyllysine-residue (2-methylpropanoyl)transferase] S-(3-methylbutanoyl)dihydrolipoyllysine (R04097, EC 2.3.1.168). Catalysed by 2-oxoisovalerate dehydrogenase E2 component (dihydrolipoyl transacylase): 109847112.
Step 4: Enzyme N6-(dihydrolipoyl)lysine => Enzyme N6-(lipoyl)lysine. Enzyme N6-(dihydrolipoyl)lysine + NAD+ <=> Enzyme N6-(lipoyl)lysine + NADH + H+ (R07618, EC 1.8.1.4). Catalysed by dihydrolipoyl dehydrogenase: 109822343, 109831458, 109848592.
Step 5: From the product of step 3: 3-Methylbutanoyl-CoA => 3-Methylcrotonyl-CoA. 3-Methylbutanoyl-CoA + FAD <=> 3-Methylcrotonyl-CoA + FADH2 (R04095, EC 1.3.8.4, 1.3.8.7). Catalysed by acyl-CoA dehydrogenase: 109842748; isovaleryl-CoA dehydrogenase: 109841402.
Step 6: 3-Methylcrotonyl-CoA => 3-Methylglutaconyl-CoA. ATP + 3-Methylcrotonyl-CoA + HCO3- <=> ADP + Orthophosphate + 3-Methylglutaconyl-CoA (R04138, EC 6.4.1.4). Catalysed by 3-methylcrotonyl-CoA carboxylase alpha subunit: 109832997; 3-methylcrotonyl-CoA carboxylase beta subunit: 109849978.
Step 7: 3-Methylglutaconyl-CoA <=> (S)-3-Hydroxy-3-methylglutaryl-CoA. (S)-3-Hydroxy-3-methylglutaryl-CoA <=> 3-Methylglutaconyl-CoA + H2O (R02085, EC 4.2.1.18). Catalysed by methylglutaconyl-CoA hydratase: 109839190.
Step 8: (S)-3-Hydroxy-3-methylglutaryl-CoA => Acetoacetate. (S)-3-Hydroxy-3-methylglutaryl-CoA <=> Acetyl-CoA + Acetoacetate (R01360, EC 4.1.3.4). Catalysed by hydroxymethylglutaryl-CoA lyase: 109819578, 109827888, 109831702.

Further reactions
  3-Methyl-2-oxobutanoic acid + Thiamin diphosphate => 2-Methyl-1-hydroxypropyl-ThPP. 3-Methyl-2-oxobutanoic acid + Thiamin diphosphate <=> 2-Methyl-1-hydroxypropyl-ThPP + CO2 (R07599, EC 1.2.4.4). Catalysed by 2-oxoisovalerate dehydrogenase E1 component subunit alpha: 109824176; 2-oxoisovalerate dehydrogenase E1 component subunit beta: 109832959.
  2-Methyl-1-hydroxypropyl-ThPP + Enzyme N6-(lipoyl)lysine <=> [Dihydrolipoyllysine-residue (2-methylpropanoyl)transferase] S-(2-methylpropanoyl)dihydrolipoyllysine + Thiamin diphosphate (R07600, EC 1.2.4.4). Catalysed by 2-oxoisovalerate dehydrogenase E1 component subunit alpha: 109824176; 2-oxoisovalerate dehydrogenase E1 component subunit beta: 109832959.
  (S)-3-Methyl-2-oxopentanoic acid + Thiamin diphosphate => 2-Methyl-1-hydroxybutyl-ThPP. (S)-3-Methyl-2-oxopentanoic acid + Thiamin diphosphate <=> 2-Methyl-1-hydroxybutyl-ThPP + CO2 (R07603, EC 1.2.4.4). Catalysed by 2-oxoisovalerate dehydrogenase E1 component subunit alpha: 109824176; 2-oxoisovalerate dehydrogenase E1 component subunit beta: 109832959.
  Enzyme N6-(lipoyl)lysine + 2-Methyl-1-hydroxybutyl-ThPP => [Dihydrolipoyllysine-residue (2-methylpropanoyl)transferase] S-(2-methylbutanoyl)dihydrolipoyllysine + Thiamin diphosphate. 2-Methyl-1-hydroxybutyl-ThPP + Enzyme N6-(lipoyl)lysine <=> [Dihydrolipoyllysine-residue (2-methylpropanoyl)transferase] S-(2-methylbutanoyl)dihydrolipoyllysine + Thiamin diphosphate (R07604, EC 1.2.4.4). Catalysed by 2-oxoisovalerate dehydrogenase E1 component subunit alpha: 109824176; 2-oxoisovalerate dehydrogenase E1 component subunit beta: 109832959.
  [Dihydrolipoyllysine-residue (2-methylpropanoyl)transferase] S-(2-methylbutanoyl)dihydrolipoyllysine => (S)-2-Methylbutanoyl-CoA + Enzyme N6-(dihydrolipoyl)lysine. (S)-2-Methylbutanoyl-CoA + Enzyme N6-(dihydrolipoyl)lysine <=> CoA + [Dihydrolipoyllysine-residue (2-methylpropanoyl)transferase] S-(2-methylbutanoyl)dihydrolipoyllysine (R03174, EC 2.3.1.168). Catalysed by 2-oxoisovalerate dehydrogenase E2 component (dihydrolipoyl transacylase): 109847112.
  (S)-2-Methylbutanoyl-CoA => 2-Methylbut-2-enoyl-CoA. (S)-2-Methylbutanoyl-CoA + Acceptor <=> 2-Methylbut-2-enoyl-CoA + Reduced acceptor (R03172, EC 1.3.8.7). Catalysed by acyl-CoA dehydrogenase: 109842748.
  2-Methylbut-2-enoyl-CoA => (2S,3S)-3-Hydroxy-2-methylbutanoyl-CoA. (2S,3S)-3-Hydroxy-2-methylbutanoyl-CoA <=> 2-Methylbut-2-enoyl-CoA + H2O (R04204, EC 4.2.1.17). Catalysed by enoyl-CoA hydratase: 109850576.
  2-Methylacetoacetyl-CoA => Propanoyl-CoA + Acetyl-CoA. Propanoyl-CoA + Acetyl-CoA <=> CoA + 2-Methylacetoacetyl-CoA (R00927, EC 2.3.1.16). Catalysed by acetyl-CoA acyltransferase 1: 109830758, 109836489, 109848728.
  Acetyl-CoA <=> Acetoacetyl-CoA. 2 Acetyl-CoA <=> CoA + Acetoacetyl-CoA (R00238, EC 2.3.1.16, 2.3.1.9). Catalysed by acetyl-CoA C-acetyltransferase: 109824143, 109844209; acetyl-CoA acyltransferase 1: 109830758, 109836489, 109848728.
  Acetyl-CoA + Acetoacetyl-CoA => (S)-3-Hydroxy-3-methylglutaryl-CoA. (S)-3-Hydroxy-3-methylglutaryl-CoA + CoA <=> Acetyl-CoA + H2O + Acetoacetyl-CoA (R01978, EC 2.3.3.10). Catalysed by hydroxymethylglutaryl-CoA synthase: 109825117, 109838068.
  [Dihydrolipoyllysine-residue (2-methylpropanoyl)transferase] S-(2-methylpropanoyl)dihydrolipoyllysine => 2-Methylpropanoyl-CoA + Enzyme N6-(dihydrolipoyl)lysine. 2-Methylpropanoyl-CoA + Enzyme N6-(dihydrolipoyl)lysine <=> CoA + [Dihydrolipoyllysine-residue (2-methylpropanoyl)transferase] S-(2-methylpropanoyl)dihydrolipoyllysine (R02662, EC 2.3.1.168). Catalysed by 2-oxoisovalerate dehydrogenase E2 component (dihydrolipoyl transacylase): 109847112.
  2-Methylpropanoyl-CoA => 2-Methylprop-2-enoyl-CoA. 2-Methylpropanoyl-CoA + Acceptor <=> 2-Methylprop-2-enoyl-CoA + Reduced acceptor (R02661, EC 1.3.8.7). Catalysed by acyl-CoA dehydrogenase: 109842748.
  2-Methylprop-2-enoyl-CoA => (S)-3-Hydroxyisobutyryl-CoA. 2-Methylprop-2-enoyl-CoA + H2O <=> (S)-3-Hydroxyisobutyryl-CoA (R04224, EC 4.2.1.17). Catalysed by enoyl-CoA hydratase: 109850576.
  (S)-3-Hydroxyisobutyryl-CoA => (S)-3-Hydroxyisobutyrate. (S)-3-Hydroxyisobutyryl-CoA + H2O <=> CoA + (S)-3-Hydroxyisobutyrate (R05064, EC 3.1.2.4). Catalysed by 3-hydroxyisobutyryl-CoA hydrolase: 109820159, 109825221, 109825354, 109825536, 109837452, 109839655, 109840796.
  (S)-3-Hydroxyisobutyrate <=> (S)-Methylmalonate semialdehyde. (S)-3-Hydroxyisobutyrate + NAD+ <=> (S)-Methylmalonate semialdehyde + NADH + H+ (R05066, EC 1.1.1.31). Catalysed by 3-hydroxyisobutyrate dehydrogenase: 109841835, 109842345; 3-hydroxyisobutyrate/3-hydroxypropionate dehydrogenase: 109822246.
  (S)-Methylmalonate semialdehyde => Methylmalonate. (S)-Methylmalonate semialdehyde + NAD+ + H2O <=> Methylmalonate + NADH + H+ (R03869, EC 1.2.1.3). Catalysed by aldehyde dehydrogenase (NAD+): 109823674, 109830308, 109830441, 109839548, 109839572, 109840303, 109840712; aldehyde dehydrogenase family 7 member A1: 109845011.
  Methylmalonate => (R)-Methylmalonyl-CoA. Methylmalonate + CoA + ATP <=> (R)-Methylmalonyl-CoA + AMP + Diphosphate (R03383, EC 6.2.1.-). Catalysed by malonyl-CoA/methylmalonyl-CoA synthetase: 109848382.
  3-Methylcrotonyl-CoA <=> 3-Hydroxyisovaleryl-CoA. 3-Hydroxyisovaleryl-CoA <=> 3-Methylcrotonyl-CoA + H2O (R04137, EC 4.2.1.17). Catalysed by enoyl-CoA hydratase: 109850576.
  L-Valine <=> 3-Methyl-2-oxobutanoic acid. L-Valine + 2-Oxoglutarate <=> 3-Methyl-2-oxobutanoic acid + L-Glutamate (R01214, EC 2.6.1.42). Catalysed by branched-chain amino acid aminotransferase: 109822828, 109834311, 109851322.
  (R)-3-Amino-2-methylpropanoate <=> 2-Methyl-3-oxopropanoate. (R)-3-Amino-2-methylpropanoate + Pyruvate <=> 2-Methyl-3-oxopropanoate + L-Alanine (R02050, EC 2.6.1.40). Catalysed by alanine-glyoxylate transaminase / (R)-3-amino-2-methylpropionate-pyruvate transaminase: 109819957, 109833902, 109850512.
  2-Methyl-3-oxopropanoate => Propanoyl-CoA. 2-Methyl-3-oxopropanoate + CoA + NAD+ <=> Propanoyl-CoA + CO2 + NADH + H+ (R00922, EC 1.2.1.27). Catalysed by malonate-semialdehyde dehydrogenase (acetylating) / methylmalonate-semialdehyde dehydrogenase: 109833831, 109833833.
  L-Isoleucine <=> (S)-3-Methyl-2-oxopentanoic acid. L-Isoleucine + 2-Oxoglutarate <=> (S)-3-Methyl-2-oxopentanoic acid + L-Glutamate (R02199, EC 2.6.1.42). Catalysed by branched-chain amino acid aminotransferase: 109822828, 109834311, 109851322.

Modules complete in this genome
  Leucine degradation, leucine => acetoacetate + acetyl-CoA (M00036)
